L-cysteine biosynthesis in Saccharopolyspora dendranthemae

Class: Amino-acid biosynthesis. Proteins placed by automatic annotation (unreviewed entries).

Sub-pathway: L-cysteine from L-homocysteine and L-serine
Step 1 of 2: cystathionine beta-synthase (EC 4.2.1.22). Genes: FHU35_17356 (A0A561U023)
  L-homocysteine + L-serine = L,L-cystathionine + H2O [RHEA:10112]
